Tetrahydrofolate interconversion in Komagataella phaffii GS115

Class: One-carbon metabolism. Proteins placed by automatic annotation (unreviewed entries).

Member: glycine hydroxymethyltransferase (EC 2.1.2.1). Genes: PAS_chr4_0415 (C4R7T9), PAS_chr4_0587 (C4R8C2)
  (6R)-5,10-methylene-5,6,7,8-tetrahydrofolate + glycine + H2O = (6S)-5,6,7,8-tetrahydrofolate + L-serine [RHEA:15481]
Member: methenyltetrahydrofolate cyclohydrolase (EC 3.5.4.9); methylenetetrahydrofolate dehydrogenase (NADP(+)) (EC 1.5.1.5); formate--tetrahydrofolate ligase (EC 6.3.4.3). Genes: PAS_chr1-4_0632 (C4QZ19)
  (6R)-5,10-methenyltetrahydrofolate + H2O = (6R)-10-formyltetrahydrofolate + H(+) [RHEA:23700]
  (6R)-5,10-methylene-5,6,7,8-tetrahydrofolate + NADP(+) = (6R)-5,10-methenyltetrahydrofolate + NADPH [RHEA:22812]
  (6S)-5,6,7,8-tetrahydrofolate + formate + ATP = (6R)-10-formyltetrahydrofolate + ADP + phosphate [RHEA:20221]
Other members. Genes: PAS_chr2-2_0182 (C4R2L4), PAS_chr2-2_0145 (C4R2Q6)
